Integrated stress response (ISR) signaling pathway - Poeciliopsis prolifica (blackstripe livebearer)
KEGG pathway pprl04156
Organism: Poeciliopsis prolifica (blackstripe livebearer) (Eukaryotes > Animals > Fishes > other Teleostei)
Projected from a reference pathway through KEGG orthologs, so not all of it need apply to this organism.
Class: Cellular Processes > Cell growth and death

[Genes]
eif2s1b (129375228): eukaryotic translation initiation factor 2 subunit 1b [K03237]
eif2s2 (129372562): translation initiation factor 2 subunit 2 [K03238]
eif2b5 (129361632): translation initiation factor eIF-2B subunit epsilon [K03240]
eif2b3 (129362159): translation initiation factor eIF-2B subunit gamma [K03241]
129378930: translation initiation factor 2 subunit 3 [K03242]
eif2b4 (129351204): translation initiation factor eIF-2B subunit delta [K03680]
eif2b2 (129351173): translation initiation factor eIF-2B subunit beta [K03754]
hspa9 (129353857): stress-70 protein, mitochondrial [K04043]
hspd1 (129379208): 60 kDa heat shock protein, mitochondrial [K04077; EC 5.6.1.7]
hsp90aa1.2 (129369092): heat shock protein 90, alpha (cytosolic), class A member 1, tandem duplicate 2 [K04079]
hsp90aa1.1 (129369093): heat shock protein HSP 90-alpha 1 [K04079]
hsp90ab1 (129375317): heat shock protein HSP 90-beta [K04079]
atf4b (129363883): activating transcription factor 4b [K04374]
atf4a (129366819): cyclic AMP-dependent transcription factor ATF-4 isoform X1 [K04374]
ddit3 (129358476): DNA damage-inducible transcript 3 protein [K04452]
hdr (129351621): hematopoietic death receptor isoform X1 [K04722]
tnfrsfa (129374293): tumor necrosis factor receptor superfamily, member a [K04722]
129365452: serine\/threonine-protein phosphatase PP1-beta catalytic subunit-like [K06269; EC 3.1.3.16]
ppp1cc (129372954): serine/threonine-protein phosphatase PP1-gamma catalytic subunit A [K06269; EC 3.1.3.16]
ppp1caa (129373720): protein phosphatase 1, catalytic subunit, alpha isozyme a [K06269; EC 3.1.3.16]
129377703: serine\/threonine-protein phosphatase alpha-2 isoform-like [K06269; EC 3.1.3.16]
129378346: serine\/threonine-protein phosphatase PP1-beta catalytic subunit [K06269; EC 3.1.3.16]
mtor (129354790): serine/threonine-protein kinase mTOR isoform X1 [K07203; EC 2.7.11.1]
rptor (129366908): regulatory associated protein of mTOR [K07204]
129365096: glutathione-specific gamma-glutamylcyclotransferase [K07232; EC 4.3.2.7]
chac2 (129368096): glutathione-specific gamma-glutamylcyclotransferase [K07232; EC 4.3.2.7]
chac1 (129369009): glutathione-specific gamma-glutamylcyclotransferase [K07232; EC 4.3.2.7]
mlst8 (129377728): target of rapamycin complex subunit LST8 [K08266]
129359883: DNA-damage-inducible transcript 4 [K08270]
ddit4 (129367838): DNA-damage-inducible transcript 4 [K08270]
gabarapa (129354900): GABA(A) receptor-associated protein [K08341]
129355523: GABA(A) receptor-associated protein [K08341]
gabarapl2 (129361825): GABA(A) receptor-associated protein [K08341]
zgc:92606 (129371455): GABA(A) receptor-associated protein [K08341]
lonp1 (129354658): lon protease homolog, mitochondrial [K08675; EC 3.4.21.53]
eif2ak3 (129377287): eukaryotic translation initiation factor 2-alpha kinase 3 [K08860; EC 2.7.11.1]
atf5b (129369991): activating transcription factor 5 [K09044]
hspa5 (129366538): endoplasmic reticulum chaperone BiP [K09490; EC 5.6.1.10]
telo2 (129377843): telomere length regulation protein [K11137]
akt1s1 (129373933): proline-rich AKT1 substrate 1 [K16184]
eif2ak1 (129352250): eukaryotic translation initiation factor 2-alpha kinase 1 isoform X1 [K16194; EC 2.7.11.1]
129359967: interferon-induced, double-stranded RNA-activated protein kinase-like [K16195; EC 2.7.11.1]
129360146: interferon-induced, double-stranded RNA-activated protein kinase-like [K16195; EC 2.7.11.1]
eif2ak4 (129365616): eIF-2-alpha kinase GCN2 isoform X1 [K16196; EC 2.7.11.1]
129355147: protein phosphatase 1 regulatory subunit 15B [K17558]
ppp1r15b (129363699): protein phosphatase 1 regulatory subunit 15B [K17558]
trib3 (129372818): tribbles homolog 3 [K19518]
si:dkeyp-97e7.9 (129358216): DEP domain-containing mTOR-interacting protein [K20402]
deptor (129367525): DEP domain-containing mTOR-interacting protein [K20402]
tti1 (129371797): TELO2-interacting protein 1 [K20403]
fgf21 (129377852): fibroblast growth factor 21 [K22429]
chchd2 (129358677): coiled-coil-helix-coiled-coil-helix domain-containing protein 2 [K22758]
oma1 (129369176): LOW QUALITY PROTEIN: metalloendopeptidase OMA1, mitochondrial [K23010; EC 3.4.24.-]
